Pathway: Biosynthesis of vancomycin group antibiotics - Desulfomarina profundi
KEGG pathway dbk01055
Organism: Desulfomarina profundi (Prokaryotes > Bacteria > Thermodesulfobacteriota > Desulfomarina)
Genes are placed on KEGG's reference pathway by orthology. The organism may not use every step.
Only part of this genome's gene assignments is listed here.
Class: Metabolism > Metabolism of terpenoids and polyketides

[Reactions]
  dTDP-glucose => dTDP-4-oxo-6-deoxy-D-glucose. dTDP-glucose <=> dTDP-4-oxo-6-deoxy-D-glucose + H2O (R06513, EC 4.2.1.46). Catalysed by dTDP-glucose 4,6-dehydratase: rmlB (DGMP_10370).
